signalling > receptor kinases > leucine rich repeat II
Eucalyptus grandis, MapMan bin assignment (MapMan 3, Phytozome 201)

Identifier: 30.2.2
Parent bin: signalling > receptor kinases

Genes assigned to this bin (1):
- EUGRSUZ_K01602
